Glycolate biosynthesis in Photorhabdus luminescens

Class: Organic acid metabolism. Proteins placed by automatic annotation (unreviewed entries).

Sub-pathway: glycolate from 2-phosphoglycolate
Step 1 of 1: phosphoglycolate phosphatase (EC 3.1.3.18). Genes: SAMN02982990_01422 (A0A1G5QD71)
  2-phosphoglycolate + H2O = glycolate + phosphate [RHEA:14369]
